A KEGG organism pathway
Organism: Methylocella tundrae (Prokaryotes > Bacteria > Alphaproteobacteria > Methylocella)
Genes are placed on KEGG's reference pathway by orthology. The organism may not use every step.

Genes:
  ligA (MTUNDRAET4_1802): DNA ligase, NAD(+)-dependent [K01972; EC 6.5.1.2]
  polA (MTUNDRAET4_2137): DNA polymerase I [K02335; EC 2.7.7.7]
  MTUNDRAET4_0050.2: DNA helicase [K03657; EC 5.6.2.4]
  MTUNDRAET4_0214.2: DNA helicase [K03657; EC 5.6.2.4]
  MTUNDRAET4_0265.2: DNA helicase (fragment) [K03657; EC 5.6.2.4]
  MTUNDRAET4_1182: DNA helicase [K03657; EC 5.6.2.4]
  MTUNDRAET4_3794: DNA helicase [K03657; EC 5.6.2.4]
  uvrA (MTUNDRAET4_3836): excinuclease ABC subunit A [K03701]
  uvrB (MTUNDRAET4_2280): excinuclease ABC subunit B [K03702]
  mfd (MTUNDRAET4_3866): Transcription-repair-coupling factor [K03723; EC 5.6.2.4]

This pathway is Nucleotide excision repair - Methylocella tundrae.
KEGG pathway mtun03420
Class: Genetic Information Processing > Replication and repair
